Organism: Brassica oleracea
Source: MapMan bin assignment (PLAZA 5.0)

Genes assigned to this bin (7):
BolC3t13364H, BolC9t53135H, BolC5t33722H, BolC5t33721H, BolC9t58457H, BolC3t13252H, BolC2t09949H

MapMan bin: Protein translocation > chloroplast > outer envelope TOC translocation system > receptor GTPase (Toc90/120/132/159)
Identifier: 23.1.2.2
Parent bin: Protein translocation > chloroplast > outer envelope TOC translocation system
